Glycerophospholipid metabolism in unclassified Ruminococcaceae (metagenomic species pangenome msp_1850)
Subsystem of Gut microbiome atlas model msp_1850, a genome-scale metabolic model of unclassified Ruminococcaceae (metagenomic species pangenome msp_1850). It holds 6 reactions.
The model file names no subsystems; reactions are grouped by the subsystem or pathway that their identifiers have in BiGG, VMH, KEGG or MetaCyc, so a group may be only a fragment of its pathway.

- NADH + H+ + Glycerone-phosphate → NAD + Glycerol-3-phosphate in the cytosol. sn-Glycerol-3-phosphate:NAD+ 2-oxidoreductase (EC 1.1.1.8, 1.1.1.94, 1.1.1.261), no gene assigned.
- Glycerol-3-phosphate + CDP-diacylglycerol → CMP + Phosphatidylglycerophosphate in the cytosol. CDPdiacylglycerol:sn-glycerol-3-phosphate 3-phosphatidyltransferase (EC 2.7.8.5), no gene assigned.
- NADPH + H+ + Glycerone-phosphate → NADP + Glycerol-3-phosphate in the cytosol. sn-Glycerol-3-phosphate:NADP+ 2-oxidoreductase (EC 1.1.1.261, 1.1.1.94), no gene assigned.
- H2O + Glycerophosphocholine → Glycerol-3-phosphate + Choline in the cytosol. sn-Glycero-3-phosphocholine glycerophosphohydrolase (EC 3.1.4.2, 3.1.4.46), no gene assigned.
- H2O + Glycerophosphoethanolamine → Glycerol-3-phosphate + Aminoethanol in the cytosol. sn-Glycero-3-phosphoethanolamine glycerophosphohydrolase (EC 3.1.4.2, 3.1.4.46), no gene assigned.
- CDP-diacylglycerol + Phosphatidylglycerol → CMP + Cardiolipin in the cytosol. rxn06081 (EC 2.7.8.-), no gene assigned.